Glycolysis / Gluconeogenesis in Nocardia brasiliensis ATCC 700358 HUJEG 1
Subsystem of EMBL GEMs Nocardia brasiliensis ATCC 700358 HUJEG 1, a genome-scale metabolic model of Nocardia brasiliensis ATCC 700358 HUJEG 1. It holds 23 reactions and 39 genes.
The model file names no subsystems; reactions are grouped by the subsystem or pathway that their identifiers have in BiGG, VMH, KEGG or MetaCyc, so a group may be only a fragment of its pathway.

- Ethanol + NADP+ <-> Acetaldehyde + H+ + NADPH in the cytosol. Alcohol dehydrogenase (ethanol, NADP) (EC 1.1.1.1, 1.1.1.184, 1.1.1.2), encoded by WP_014984633.1 or WP_014988620.1.
- D-Glycerate 2-phosphate <-> H2O + Phosphoenolpyruvate in the cytosol. Enolase (EC 4.2.1.11), encoded by WP_014988168.1.
- ADP + H+ + Phosphoenolpyruvate -> ATP + Pyruvate in the cytosol. Pyruvate kinase (EC 2.7.1.40), encoded by WP_014983306.1 or WP_063632357.1.
- CoA + NAD+ + Pyruvate -> Acetyl-CoA + CO2 + NADH in the cytosol. Pyruvate dehydrogenase (EC 2.3.1.12), encoded by WP_014983078.1 and lpdA and WP_041562550.1.
- ATP + H2O + Pyruvate -> AMP + 2 H+ + Phosphoenolpyruvate + Phosphate in the cytosol. Phosphoenolpyruvate synthase (EC 2.7.9.2), encoded by WP_014982632.1 or WP_014984430.1 or WP_014986379.1.
- Beta D glucose 6 phosphate <-> D-Fructose 6-phosphate in the cytosol. Glucose 6 phosphate isomerase (EC 5.3.1.9), no gene assigned.
- D-Fructose 6-phosphate <-> Dihydroxyacetone + Glyceraldehyde 3-phosphate in the cytosol. Fructose 6-phosphate aldolase (EC 4.1.2), no gene assigned.
- D-Fructose 1,6-bisphosphate <-> Dihydroxyacetone phosphate + Glyceraldehyde 3-phosphate in the cytosol. Fructose-bisphosphate aldolase (EC 4.1.2.13), encoded by WP_014988671.1 or WP_014988824.1.
- Dihydroxyacetone phosphate <-> Glyceraldehyde 3-phosphate in the cytosol. Triose-phosphate isomerase (EC 5.3.1.1), encoded by WP_014986414.1.
- Glyceraldehyde 3-phosphate + NAD+ + Phosphate <-> 3-Phospho-D-glyceroyl phosphate + H+ + NADH in the cytosol. Glyceraldehyde-3-phosphate dehydrogenase (EC 1.2.1.59), encoded by WP_014986416.1.
- 3-Phospho-D-glycerate + ATP <-> 3-Phospho-D-glyceroyl phosphate + ADP in the cytosol. Phosphoglycerate kinase (EC 2.7.2.3), encoded by WP_014986415.1.
- ATP + D-Fructose 6-phosphate -> ADP + D-Fructose 1,6-bisphosphate + H+ in the cytosol. Phosphofructokinase (EC 2.7.1.11), encoded by WP_014984417.1 and WP_014987193.1.
- D-Fructose 1,6-bisphosphate + H2O -> D-Fructose 6-phosphate + Phosphate in the cytosol. Fructose-bisphosphatase (EC 3.1.3.11), encoded by WP_014986473.1 or glpX.
- D-Glucose 6-phosphate <-> D-Fructose 6-phosphate in the cytosol. Glucose-6-phosphate isomerase (EC 5.3.1.9), encoded by WP_014988340.1.
- NAD+ + Dihydrolipolprotein -> H+ + NADH + Lipoylprotein in the cytosol. Glycine-cleavage complex (EC 1.8.1.4), encoded by WP_014984655.1 or (WP_014981916.1 and WP_014988352.1).
- ATP + D-Glucose -> ADP + D-Glucose 6-phosphate + H+ in the cytosol. Hexokinase (D-glucose:ATP) (EC 2.7.1.2), encoded by WP_014983101.1 or WP_014988585.1 or WP_041564840.1.
- GTP + Oxaloacetate -> CO2 + GDP + Phosphoenolpyruvate in the cytosol. PEPCK re (EC 4.1.1.32), encoded by WP_014988949.1.
- D-Glycerate 2-phosphate <-> 3-Phospho-D-glycerate in the cytosol. Phosphoglycerate mutase (EC 5.4.2.12), encoded by WP_014983020.1 or WP_014985010.1 or WP_014986534.1 or WP_014987911.1 or WP_014988121.1 or WP_014988584.1.
- Glycogen -> Branching glycogen in the cytosol. 1,4-alpha-glucan branching enzyme (glycogen -> bglycogen) (EC 2.4.1.18), encoded by WP_041562447.1.
- Branching glycogen -> Glycogen in the cytosol. Glycogen debranching enzyme (bglycogen -> glycogen) (EC 2.4.1.18), encoded by WP_041562575.1.
- Glycogen + Phosphate -> D-Glucose 1-phosphate in the cytosol. Glycogen phosphorylase, encoded by WP_014982096.1 or WP_041562447.1.
- ATP + D-Glucose 1-phosphate + H+ -> ADPglucose + Diphosphate in the cytosol. Glucose-1-phosphate adenylyltransferase (EC 2.7.7.27), encoded by WP_014987946.1 or CEQ30_RS17265.
- ADPglucose -> ADP + Glycogen + H+ in the cytosol. Glycogen synthase (ADPGlc) (EC 2.4.1.21), no gene assigned.

Genes: WP_014984633.1, WP_014988620.1, WP_014988168.1, WP_014988671.1, WP_014988824.1, WP_014986473.1, glpX, WP_014986416.1, WP_014984655.1, WP_014981916.1, WP_014988352.1, WP_041562447.1, WP_014982096.1, WP_041562575.1, WP_014987946.1, CEQ30_RS17265, WP_014983101.1, WP_014988585.1, WP_041564840.1, WP_014983078.1, lpdA, WP_041562550.1, WP_014988949.1, WP_014984417.1, WP_014987193.1, WP_014988340.1, WP_014986415.1, WP_014983020.1, WP_014985010.1, WP_014986534.1, WP_014987911.1, WP_014988121.1, WP_014988584.1, WP_014982632.1, WP_014984430.1, WP_014986379.1, WP_014983306.1, WP_063632357.1, WP_014986414.1